Organism: Marchantia polymorpha
Source: MapMan bin assignment (PLAZA 5.0)

Genes assigned to this bin (4):
Mapoly0037s0126 Mapoly0045s0073 Mapoly0065s0008 Mapoly0135s0018

MapMan bin: Solute transport > carrier-mediated transport > MFS superfamily > phosphate transporter (PHT4)
Identifier: 24.2.2.7
Parent bin: Solute transport > carrier-mediated transport > MFS superfamily
